EMBL GEMs Methylomonas lenta R 45370: Aromatic Compound degradation
Organism: Methylomonas lenta R 45370
3 reactions and 1 gene.
The model file names no subsystems; reactions are grouped by the subsystem or pathway that their identifiers have in BiGG, VMH, KEGG or MetaCyc, so a group may be only a fragment of its pathway.

reaction | equation | compartment | EC | gene rule | PMID
Benzoylsuccinyl-CoA thiolase | Coenzyme A + 4 H+ + O-Succinylbenzoyl-CoA ⇌ Succinyl-CoA + Benzoyl-CoA | cytosol | - | - | -
Succinyl:benzoate CoA transferase | 4 H+ + Succinyl-CoA + Benzoate ⇌ Succinate + Benzoyl-CoA | cytosol | - | - | -
VNDH 2 | H2O + Nicotinamide adenine dinucleotide + 4-Hydroxybenzaldehyde → 4-Hydroxybenzoate + 2 H+ + Nicotinamide adenine dinucleotide - reduced | cytosol | 1.2.1.64 | WP_066977422.1 | -